Pathway: Vitamin B6 metabolism - Pseudovibrio sp. FO-BEG1
KEGG pathway psf00750
Organism: Pseudovibrio sp. FO-BEG1 (Prokaryotes > Bacteria > Alphaproteobacteria > Pseudovibrio)
The steps and any description are KEGG's general ones. This genome's genes are matched to them by orthology.
Class: Metabolism > Metabolism of cofactors and vitamins

[Pyridoxal phosphate biosynthesis, erythrose-4P => pyridoxal-P (module M00124, partly present)]
1) D-Erythrose 4-phosphate <=> 4-Phospho-D-erythronate. Reaction R01825. No gene is listed for this step.
2) 4-Phospho-D-erythronate <=> 2-Oxo-3-hydroxy-4-phosphobutanoate. Reaction R04210. No gene is listed for this step.
3) 2-Oxo-3-hydroxy-4-phosphobutanoate <=> O-Phospho-4-hydroxy-L-threonine. O-Phospho-4-hydroxy-L-threonine + 2-Oxoglutarate <=> 2-Oxo-3-hydroxy-4-phosphobutanoate + L-Glutamate (R05085, EC 2.6.1.52). Catalysed by phosphoserine aminotransferase: serC (PSE_4671).
4) O-Phospho-4-hydroxy-L-threonine => 2-Amino-3-oxo-4-phosphonooxybutyrate. O-Phospho-4-hydroxy-L-threonine + NAD+ <=> 2-Amino-3-oxo-4-phosphonooxybutyrate + NADH + H+ (R05681, EC 1.1.1.262). Catalysed by 4-hydroxythreonine-4-phosphate dehydrogenase: pdxA (PSE_2728).
5) 2-Amino-3-oxo-4-phosphonooxybutyrate => 3-Amino-2-oxopropyl phosphate. 2-Amino-3-oxo-4-phosphonooxybutyrate <=> 3-Amino-2-oxopropyl phosphate + CO2 (R07406, EC 1.1.1.262). Catalysed by 4-hydroxythreonine-4-phosphate dehydrogenase: pdxA.
6) 3-Amino-2-oxopropyl phosphate => Pyridoxine phosphate. 3-Amino-2-oxopropyl phosphate + 1-Deoxy-D-xylulose 5-phosphate <=> Pyridoxine phosphate + Orthophosphate + 2 H2O (R05838, EC 2.6.99.2). Catalysed by pyridoxine 5-phosphate synthase: pdxJ (PSE_4205).
7) Pyridoxine phosphate => Pyridoxal phosphate. Pyridoxine phosphate + Oxygen <=> Hydrogen peroxide + Pyridoxal phosphate (R00278, EC 1.4.3.5). Catalysed by pyridoxamine 5'-phosphate oxidase: pdxH (PSE_1669).

[Further reactions]
O-Phospho-4-hydroxy-L-threonine => 4-Hydroxy-L-threonine. O-Phospho-4-hydroxy-L-threonine + H2O <=> 4-Hydroxy-L-threonine + Orthophosphate (R05086, EC 4.2.3.1). Catalysed by threonine synthase: thrC (PSE_1564).
Pyridoxal => Pyridoxal phosphate. ATP + Pyridoxal <=> ADP + Pyridoxal phosphate (R00174, EC 2.7.1.35). Catalysed by pyridoxine kinase: pdxK (PSE_0084), pdxY (PSE_p0050).
Pyridoxine <=> Pyridoxal. Pyridoxine + Oxygen <=> Pyridoxal + Hydrogen peroxide (R01711, EC 1.4.3.5). Catalysed by pyridoxamine 5'-phosphate oxidase: pdxH.
Pyridoxine => Pyridoxine phosphate. ATP + Pyridoxine <=> ADP + Pyridoxine phosphate (R01909, EC 2.7.1.35). Catalysed by pyridoxine kinase: pdxK, pdxY.
Pyridoxamine phosphate => Pyridoxal phosphate. Pyridoxamine phosphate + H2O + Oxygen <=> Pyridoxal phosphate + Ammonia + Hydrogen peroxide (R00277, EC 1.4.3.5). Catalysed by pyridoxamine 5'-phosphate oxidase: pdxH.
Pyridoxamine <=> Pyridoxal. Pyridoxamine + H2O + Oxygen <=> Pyridoxal + Ammonia + Hydrogen peroxide (R01710, EC 1.4.3.5). Catalysed by pyridoxamine 5'-phosphate oxidase: pdxH.
Pyridoxamine => Pyridoxamine phosphate. ATP + Pyridoxamine <=> ADP + Pyridoxamine phosphate (R02493, EC 2.7.1.35). Catalysed by pyridoxine kinase: pdxK, pdxY.

[Compounds on the reference map, across all species]
Pyridoxal phosphate; L-Glutamine; D-Ribose 5-phosphate; D-Glyceraldehyde 3-phosphate; Succinate semialdehyde; Pyridoxal; Glycolaldehyde; D-Erythrose 4-phosphate; Pyridoxine; Pyridoxamine; Pyridoxine phosphate; Pyridoxamine phosphate; 4-Pyridoxate; 4-Pyridoxolactone; 2-(Acetamidomethylene)succinate; 3-Hydroxy-2-methylpyridine-5-carboxylate; 4-Phospho-D-erythronate; 2-(Hydroxymethyl)-4-oxobutanoate; 3-Hydroxy-2-methylpyridine-4,5-dicarboxylate; 2-(Hydroxymethyl)-3-(acetamidomethylene)succinate; 3-Hydroxy-4-hydroxymethyl-2-methylpyridine-5-carboxylate; 2-Methyl-3-hydroxy-5-formylpyridine-4-carboxylate; Isopyridoxal; 5-Pyridoxolactone; 2-Oxo-3-hydroxy-4-phosphobutanoate; O-Phospho-4-hydroxy-L-threonine; 4-Hydroxy-L-threonine; 2-Amino-3-oxo-4-phosphonooxybutyrate; 3-Amino-2-oxopropyl phosphate

[Related pathways]
Glycolysis / Gluconeogenesis; Pentose phosphate pathway; Glyoxylate and dicarboxylate metabolism; Butanoate metabolism; Thiamine metabolism
